MapMan bin: Lipid metabolism > lipid trafficking
Species: Anthoceros agrestis
Database: MapMan bin assignment (PLAZA 5.0)
Identifier: 5.8
Parent bin: Lipid metabolism
Child terms with annotated genes: Lipid metabolism > lipid trafficking > endoplasmic reticulum-plasma membrane lipid transfer (1); Lipid metabolism > lipid trafficking > endoplasmic reticulum-plastid lipid transfer (15); Lipid metabolism > lipid trafficking > fatty acid export protein (FAX) (1); Lipid metabolism > lipid trafficking > peroxisomal fatty acid transporter (PXA1) (1); Lipid metabolism > lipid trafficking > fatty acid transporter (ABCA) (2)

Lipid metabolism > lipid trafficking > endoplasmic reticulum-plasma membrane lipid transfer (1):
AagrBONN_evm.TU.Sc2ySwM_340.196

Lipid metabolism > lipid trafficking > endoplasmic reticulum-plastid lipid transfer (15):
AagrBONN_evm.TU.Sc2ySwM_117.2486, AagrBONN_evm.TU.Sc2ySwM_117.329, AagrBONN_evm.TU.Sc2ySwM_117.3849, AagrBONN_evm.TU.Sc2ySwM_117.3947, AagrBONN_evm.TU.Sc2ySwM_117.621, AagrBONN_evm.TU.Sc2ySwM_117.712, AagrBONN_evm.TU.Sc2ySwM_228.2726, AagrBONN_evm.TU.Sc2ySwM_344.1337, AagrBONN_evm.TU.Sc2ySwM_344.1842, AagrBONN_evm.TU.Sc2ySwM_344.4852, AagrBONN_evm.TU.Sc2ySwM_362.1373, AagrBONN_evm.TU.Sc2ySwM_362.1928, AagrBONN_evm.TU.Sc2ySwM_362.2463, AagrBONN_evm.TU.Sc2ySwM_368.1885, AagrBONN_evm.TU.Sc2ySwM_368.2295

Lipid metabolism > lipid trafficking > fatty acid export protein (FAX) (1):
- AagrBONN_evm.TU.Sc2ySwM_362.797

Lipid metabolism > lipid trafficking > peroxisomal fatty acid transporter (PXA1) (1):
AagrBONN_evm.TU.Sc2ySwM_344.2362

Lipid metabolism > lipid trafficking > fatty acid transporter (ABCA) (2):
- AagrBONN_evm.TU.Sc2ySwM_368.713
- AagrBONN_evm.TU.Sc2ySwM_368.787
